Valine, leucine and isoleucine degradation in Anaeromyxobacter dehalogenans 2CP 1
Subsystem of EMBL GEMs Anaeromyxobacter dehalogenans 2CP 1, a genome-scale metabolic model of Anaeromyxobacter dehalogenans 2CP 1. It holds 7 reactions and 8 genes.
The model file names no subsystems; reactions are grouped by the subsystem or pathway that their identifiers have in BiGG, VMH, KEGG or MetaCyc, so a group may be only a fragment of its pathway.

1. 3-hydroxyacyl-CoA dehydratase (3-hydroxyisobutyryl-CoA) (mitochondria), EC 4.2.1.17
   H2O + 2-Methylprop-2-enoyl-CoA → (S)-3-Hydroxyisobutyryl-CoA  (cytosol)

2. 2 Methylprop 2 enoyl CoA  2 Methylbut 2 enoyl CoA, EC 4.2.1.17
   H2O + Trans-2-Methylbut-2-enoyl-CoA ⇌ (S)-3-Hydroxy-2-methylbutyryl-CoA  (cytosol)
   Genes: WP_012633473.1

3. 3 hydroxyacyl CoA dehydrogenase  2 Methylacetoacetyl CoA, EC 1.1.1.35
   NAD+ + (S)-3-Hydroxy-2-methylbutyryl-CoA ⇌ H+ + NADH + 2-Methyl-3-acetoacetyl-CoA  (cytosol)
   Genes: WP_012631799.1

4. 2-Methylacetyl-CoA thiolase, EC 2.3.1.9
   CoA + 2-Methyl-3-acetoacetyl-CoA → Acetyl-CoA + Propanoyl-CoA  (cytosol)
   Genes: WP_012631800.1 or WP_012632869.1

5. 2-oxoisovalerate dehydrogenase (acylating; 4-methyl-2-oxopentaoate), EC 1.2.1.25
   4-Methyl-2-oxopentanoate + CoA + NAD+ → CO2 + NADH + Isovaleryl-CoA  (cytosol)
   Genes: WP_012526063.1 and WP_012633298.1 and WP_012633299.1 and WP_012633302.1

6. 2-oxoisovalerate dehydrogenase (acylating; 3-methyl-2-oxobutanoate), EC 1.2.1.25
   3-Methyl-2-oxobutanoate + CoA + NAD+ → CO2 + NADH + Isobutyryl-CoA  (cytosol)
   Genes: WP_012526063.1 and WP_012633298.1 and WP_012633299.1 and WP_012633302.1

7. 2-oxoisovalerate dehydrogenase (acylating; 3-methyl-2-oxopentanoate), EC 1.2.1.25
   (S)-3-Methyl-2-oxopentanoate + CoA + NAD+ → CO2 + NADH + 2-Methylbutanoyl-CoA  (cytosol)
   Genes: WP_012526063.1 and WP_012633298.1 and WP_012633299.1 and WP_012633302.1

Genes: WP_012633473.1, WP_012631799.1, WP_012631800.1, WP_012632869.1, WP_012526063.1, WP_012633298.1, WP_012633299.1, WP_012633302.1